UMP biosynthesis via salvage pathway in Dinoponera quadriceps

Class: Pyrimidine metabolism. Proteins placed by automatic annotation (unreviewed entries).

Sub-pathway: UMP from uridine
Step 1 of 1: uridine/cytidine kinase (EC 2.7.1.48). Genes: LOC106749881 (A0A6P3Y5A0)
  uridine + ATP = UMP + ADP + H(+) [RHEA:16825]
  cytidine + ATP = CMP + ADP + H(+) [RHEA:24674]
Step 1 of 1: uridine/cytidine kinase (EC 2.7.1.48). Genes: LOC106744403 (A0A6P3X8T7), LOC106749881 (A0A6P3Y360)
  cytidine + ATP = CMP + ADP + H(+) [RHEA:24674]
  uridine + ATP = UMP + ADP + H(+) [RHEA:16825]
